L-arginine biosynthesis in Acaromyces ingoldii

Class: Amino-acid biosynthesis. Proteins placed by automatic annotation (unreviewed entries).

Sub-pathway: N(2)-acetyl-L-ornithine from L-glutamate
Step 1 of 4: amino-acid N-acetyltransferase (EC 2.3.1.1). Genes: FA10DRAFT_265062 (A0A316YPW5)
  L-glutamate + acetyl-CoA = N-acetyl-L-glutamate + CoA + H(+) [RHEA:24292]
Step 1 of 4: amino-acid N-acetyltransferase (EC 2.3.1.1); glutamate N-acetyltransferase (EC 2.3.1.35). Genes: FA10DRAFT_271094 (A0A316YY32)
  L-glutamate + acetyl-CoA = N-acetyl-L-glutamate + CoA + H(+) [RHEA:24292]
  N(2)-acetyl-L-ornithine + L-glutamate = N-acetyl-L-glutamate + L-ornithine [RHEA:15349]

Not placed at a step:
Other members. Genes: FA10DRAFT_269551 (A0A316YEQ0), FA10DRAFT_275028 (A0A316YLU0)
